N(7)-methylguanine-tRNA biosynthesis in Gordonia amarae NBRC 15530

Class: tRNA modification. Proteins placed by automatic annotation (unreviewed entries).

Member: tRNA (guanine(46)-N(7))-methyltransferase (EC 2.1.1.33). Genes: trmB (GOAMR_65_00020, G7GUX1)
  guanosine(46) in tRNA + S-adenosyl-L-methionine = N(7)-methylguanosine(46) in tRNA + S-adenosyl-L-homocysteine [RHEA:42708]
